A KEGG organism pathway
Organism: Athene noctua (little owl) (Eukaryotes > Animals > Birds > Strigiformes)
Genes are placed on KEGG's reference pathway by orthology. The organism may not use every step.
Only part of this genome's gene assignments is listed here.

Interactions and regulation (reference wiring, genes placed by orthology):
* 141965600 [GNRHR] activates GNAS and GNA11/141973918 [GNAQ].
* GNAS activates ADCY1 group (ADCY1, ADCY2, ADCY3, ADCY5, ADCY6, ADCY7, ADCY8, ADCY9).
* ADCY1 group is linked to PRKACB/141972081 [PKA] via 3',5'-Cyclic AMP.
* PRKACB/141972081 [PKA] activates ATF4 by phosphorylation.
* GNA11/141973918 [GNAQ] activates PLCB1/PLCB4/PLCB2.
* PLCB1/PLCB4/PLCB2 is linked to ITPR1/ITPR2 via D-myo-Inositol 1,4,5-trisphosphate.
* PLCB1/PLCB4/PLCB2 is linked to PRKCA/PRKCB/PRKCD via Diacylglycerol.
* ITPR1/ITPR2 is linked to CALM2 group (CALM2, CALM1, CALML4, 141958749 [CALM]) via Calcium cation.
* CALM2 group activates CAMK2D group (CAMK2D, CAMK2G, CAMK2A, CAMK2B).
* PRKCA/PRKCB/PRKCD acts indirectly on MAP3K2 group (MAP3K2, MAP3K3, MAP3K4, 141957805 [MAP3K3]), MAPK7, PLD1, SRC and PTK2B.
* PRKCA/PRKCB/PRKCD activates RAF1 by phosphorylation.
* MAP3K2 group activates MAP2K3/MAP2K6 by phosphorylation.
* MAP2K3/MAP2K6 activates MAPK11 group (MAPK11, MAPK12, MAPK13, MAPK14) by phosphorylation.
* SRC acts indirectly on CDC42.
* SRC activates EGFR by phosphorylation.
* SRC indirectly activates HRAS/KRAS/NRAS.
* EGFR activates GRB2.
* GRB2 activates SOS2/SOS1.
* SOS2/SOS1 activates HRAS/KRAS/NRAS.
* HRAS/KRAS/NRAS activates RAF1.
* RAF1 activates MAP2K1/MAP2K2 by phosphorylation.
* MAP2K1/MAP2K2 activates MAPK1 by phosphorylation.
* MMP2 activates HBEGF.
* HBEGF activates EGFR.
* MAP2K4/MAP2K7 activates MAPK10/MAPK8/MAPK9 by phosphorylation.
* MAPK10/MAPK8/MAPK9 activates JUN by phosphorylation.

Genes:
* PLD1 (141962938): phospholipase D1/2 [K01115; EC 3.1.4.4]
* MMP2 (141963566): matrix metalloproteinase-2 (gelatinase A) [K01398; EC 3.4.24.24]
* CALM2 (141956431): calmodulin [K02183]
* 141958749: calmodulin [K02183]
* CALM1 (141961576): calmodulin [K02183]
* CALML4 (141965471): calmodulin [K02183]
* PRKCA (141967990): classical protein kinase C alpha type [K02677; EC 2.7.11.13]
* HRAS (141965937): GTPase HRas [K02833]
* SOS2 (141961745): son of sevenless [K03099]
* SOS1 (141973729): son of sevenless [K03099]
* 141965600: gonadotropin-releasing hormone II receptor-like [K04280]
* PRKACB (141960651): protein kinase A [K04345; EC 2.7.11.11]
* 141972081: protein kinase A [K04345; EC 2.7.11.11]
* EGFR (141958179): epidermal growth factor receptor [K04361; EC 2.7.10.1]
* GRB2 (141967890): growth factor receptor-bound protein 2 [K04364]
* RAF1 (141964256): RAF proto-oncogene serine/threonine-protein kinase [K04366; EC 2.7.11.1]
* MAP2K1 (141965565): mitogen-activated protein kinase kinase 1 [K04368; EC 2.7.12.2]
* MAP2K2 (141971038): mitogen-activated protein kinase kinase 2 [K04369; EC 2.7.12.2]
* MAPK1 (141967616): mitogen-activated protein kinase 1/3 [K04371; EC 2.7.11.24]
* ATF4 (141959104): cyclic AMP-dependent transcription factor ATF-4 [K04374]
* CDC42 (141969391): cell division control protein 42 [K04393]
* MAP3K2 (141962329): mitogen-activated protein kinase kinase kinase 2 [K04420; EC 2.7.11.25]
* 141957805: mitogen-activated protein kinase kinase kinase 3 [K04421; EC 2.7.11.25]
* MAP3K3 (141970175): mitogen-activated protein kinase kinase kinase 3 [K04421; EC 2.7.11.25]
* MAP3K4 (141956265): mitogen-activated protein kinase kinase kinase 4 [K04428; EC 2.7.11.25]
* MAP2K4 (141967818): mitogen-activated protein kinase kinase 4 [K04430; EC 2.7.12.2]
* MAP2K7 (141972247): mitogen-activated protein kinase kinase 7 [K04431; EC 2.7.12.2]
* MAP2K3 (141966532): mitogen-activated protein kinase kinase 3 [K04432; EC 2.7.12.2]
* MAP2K6 (141967800): mitogen-activated protein kinase kinase 6 [K04433; EC 2.7.12.2]
* MAPK10 (141960126): mitogen-activated protein kinase 8/9/10 (c-Jun N-terminal kinase) [K04440; EC 2.7.11.24]
* MAPK8 (141960973): mitogen-activated protein kinase 8/9/10 (c-Jun N-terminal kinase) [K04440; EC 2.7.11.24]
* MAPK9 (141965262): mitogen-activated protein kinase 8/9/10 (c-Jun N-terminal kinase) [K04440; EC 2.7.11.24]
* MAPK11 (141959339): p38 MAP kinase [K04441; EC 2.7.11.24]
* MAPK12 (141959340): p38 MAP kinase [K04441; EC 2.7.11.24]
* MAPK13 (141969452): p38 MAP kinase [K04441; EC 2.7.11.24]
* MAPK14 (141969453): p38 MAP kinase [K04441; EC 2.7.11.24]
* JUN (141960527): transcription factor AP-1 [K04448]
* MAPK7 (141972932): mitogen-activated protein kinase 7 [K04464; EC 2.7.11.24]
* CAMK2D (141960201): calcium/calmodulin-dependent protein kinase (CaM kinase) II [K04515; EC 2.7.11.17]
* CAMK2G (141960923): calcium/calmodulin-dependent protein kinase (CaM kinase) II [K04515; EC 2.7.11.17]
* CAMK2A (141965062): calcium/calmodulin-dependent protein kinase (CaM kinase) II [K04515; EC 2.7.11.17]
* CAMK2B (141971383): calcium/calmodulin-dependent protein kinase (CaM kinase) II [K04515; EC 2.7.11.17]
* GNAS (141967144): guanine nucleotide-binding protein G(s) subunit alpha [K04632]
* 141973918: guanine nucleotide-binding protein G(q) subunit alpha [K04634]
* GNA11 (141971113): guanine nucleotide-binding protein subunit alpha-11 [K04635]
* CACNA1C (141958986): voltage-dependent calcium channel L type alpha-1C [K04850]
* CACNA1D (141964359): voltage-dependent calcium channel L type alpha-1D [K04851]
* CACNA1S (141969684): voltage-dependent calcium channel L type alpha-1S [K04857]
* ITPR1 (141964209): inositol 1,4,5-triphosphate receptor type 1 [K04958]
* ITPR2 (141959035): inositol 1,4,5-triphosphate receptor type 2 [K04959]
* FSHB (141966091): follitropin subunit beta [K05250]
* SRC (141967176): tyrosine-protein kinase Src [K05704; EC 2.7.10.2]
* PLCB1 (141963196): phosphatidylinositol phospholipase C, beta [K05858; EC 3.1.4.11]
* PLCB4 (141963387): phosphatidylinositol phospholipase C, beta [K05858; EC 3.1.4.11]
* PLCB2 (141965809): phosphatidylinositol phospholipase C, beta [K05858; EC 3.1.4.11]
* PTK2B (141955848): focal adhesion kinase 2 [K05871; EC 2.7.10.2]
* PRKCD (141964042): novel protein kinase C delta type [K06068; EC 2.7.11.13]
* KRAS (141959029): GTPase KRas [K07827]
* NRAS (141969610): GTPase NRas [K07828]
* ADCY1 (141957787): adenylate cyclase 1 [K08041; EC 4.6.1.1]
* ADCY2 (141957642): adenylate cyclase 2 [K08042; EC 4.6.1.1]
* ADCY3 (141955859): adenylate cyclase 3 [K08043; EC 4.6.1.1]
* ADCY5 (141962821): adenylate cyclase 5 [K08045; EC 4.6.1.1]
* ADCY6 (141971980): adenylate cyclase 6 [K08046; EC 4.6.1.1]
* ADCY7 (141963802): adenylate cyclase 7 [K08047; EC 4.6.1.1]
* ADCY8 (141957261): adenylate cyclase 8 [K08048; EC 4.6.1.1]
* ADCY9 (141966641): adenylate cyclase 9 [K08049; EC 4.6.1.1]
* CGA (141968316): glycoprotein hormones alpha chain [K08522]
* HBEGF (141965022): heparin-binding EGF-like growth factor [K08523]
* PRKCB (141966339): classical protein kinase C beta type [K19662; EC 2.7.11.13]

Name of this pathway: GnRH signaling pathway - Athene noctua (little owl)
KEGG pathway anoc04912
Class: Organismal Systems > Endocrine system

Gonadotropin-releasing hormone (GnRH) secretion from the hypothalamus acts upon its receptor in the anterior pituitary to regulate the production and release of the gonadotropins, LH and FSH. The GnRHR is coupled to Gq/11 proteins to activate phospholipase C which transmits its signal to diacylglycerol (DAG) and inositol 1,4,5-trisphosphate (IP3). DAG activates the intracellular protein kinase C (PKC) pathway and IP3 stimulates release of intracellular calcium. In addition to the classical Gq/11, coupling of Gs is occasionally observed in a cell-specific fashion. Signaling downstream of protein kinase C (PKC) leads to transactivation of the epidermal growth factor (EGF) receptor and activation of mitogen-activated protein kinases (MAPKs), including extracellular-signal-regulated kinase (ERK), Jun N-terminal kinase (JNK) and p38 MAPK. Active MAPKs translocate to the nucleus, resulting in activation of transcription factors and rapid induction of early genes.
